# Nucleotide metabolism > pyrimidines > catabolism

Organism: Triticum dicoccoides
Source: MapMan bin assignment (PLAZA 5.0)

Nucleotide metabolism > pyrimidines > catabolism > 5'-nucleotidase (2):
- LOC119311668 (7-methylguanosine phosphate-specific 5'-nucleotidase A-like)
- TRIDC5AG054370

Nucleotide metabolism > pyrimidines > catabolism > cytidine deaminase (2):
- LOC119268657 (cytidine deaminase 1-like)
- LOC119276550 (cytidine deaminase 1-like)

Nucleotide metabolism > pyrimidines > catabolism > dihydropyrimidine dehydrogenase (PYD1) (2):
- LOC119317803 (dihydropyrimidine dehydrogenase (NADP(+)), chloroplastic-like)
- LOC119322547 (dihydropyrimidine dehydrogenase (NADP(+)), chloroplastic-like)

Nucleotide metabolism > pyrimidines > catabolism > dihydopyrimidine aminohydrolase (PYD2) (2):
- LOC119277328 (dihydropyrimidinase-like)
- LOC119269328 (dihydropyrimidinase-like)

Nucleotide metabolism > pyrimidines > catabolism > beta-ureidopropionase (PYD3) (2):
- LOC119302184 (beta-ureidopropionase-like)
- LOC119310990 (beta-ureidopropionase-like)

Nucleotide metabolism > pyrimidines > catabolism > alanine aminotransferase (PYD4) (6):
LOC119283776, LOC119296203, TRIDC1BG050240, TRIDC4AG002140, TRIDC4AG019180, TRIDC4BG049530

Nucleotide metabolism > pyrimidines > catabolism > pseudouridine catabolic pathway (4):
LOC119333776, LOC119269757, LOC119291657, TRIDC4AG001020

Identifier: 6.2.4
Parent bin: Nucleotide metabolism > pyrimidines
Child terms with annotated genes: Nucleotide metabolism > pyrimidines > catabolism > 5'-nucleotidase (2); Nucleotide metabolism > pyrimidines > catabolism > cytidine deaminase (2); Nucleotide metabolism > pyrimidines > catabolism > dihydropyrimidine dehydrogenase (PYD1) (2); Nucleotide metabolism > pyrimidines > catabolism > dihydopyrimidine aminohydrolase (PYD2) (2); Nucleotide metabolism > pyrimidines > catabolism > beta-ureidopropionase (PYD3) (2); Nucleotide metabolism > pyrimidines > catabolism > alanine aminotransferase (PYD4) (6); Nucleotide metabolism > pyrimidines > catabolism > pseudouridine catabolic pathway (4)
